Glutathione metabolism - Pantoea eucalypti
KEGG pathway pey00480
Organism: Pantoea eucalypti (Prokaryotes > Bacteria > Enterobacteria > Pantoea)
Genes are placed on KEGG's reference pathway by orthology. The organism may not use every step.
Class: Metabolism > Metabolism of other amino acids

Glutathione biosynthesis, glutamate => glutathione (module M00118, complete in this genome)
1. L-Glutamate => gamma-L-Glutamyl-L-cysteine. ATP + L-Glutamate + L-Cysteine <=> ADP + Orthophosphate + gamma-L-Glutamyl-L-cysteine (R00894, EC 6.3.2.2). Catalysed by glutamate---cysteine ligase: gshA (EE896_04435).
2. gamma-L-Glutamyl-L-cysteine => Glutathione. ATP + gamma-L-Glutamyl-L-cysteine + Glycine <=> ADP + Orthophosphate + Glutathione (R00497, EC 6.3.2.3). Catalysed by glutathione synthase: gshB (EE896_03705).

Further reactions
5-Oxoproline => L-Glutamate. ATP + 5-Oxoproline + 2 H2O <=> ADP + Orthophosphate + L-Glutamate (R00251, EC 3.5.2.9). Catalysed by 5-oxoprolinase (ATP-hydrolysing) subunit A: pxpA (EE896_13860); 5-oxoprolinase (ATP-hydrolysing) subunit B: pxpB (EE896_13870); 5-oxoprolinase (ATP-hydrolysing) subunit C: EE896_13865.
NADPH + Glutathione disulfide => NADP+ + Glutathione. 2 Glutathione + NADP+ <=> Glutathione disulfide + NADPH + H+ (R00115, EC 1.8.1.7). Catalysed by glutathione reductase (NADPH): gorA (EE896_19315), gorA (EE896_01325).
Glutathione => Glutathione disulfide. Hydrogen peroxide + 2 Glutathione <=> Glutathione disulfide + 2 H2O (R00274, EC 1.11.1.9). Catalysed by glutathione peroxidase: EE896_20240, EE896_10645.
Glutathione => Cys-Gly + L-Glutamate. Glutathione + H2O <=> Cys-Gly + L-Glutamate (R00494, EC 3.4.19.13). Catalysed by gamma-glutamyltranspeptidase / glutathione hydrolase: EE896_01620, EE896_18615.
Cys-Gly => Glycine + L-Cysteine. Cys-Gly + H2O <=> L-Cysteine + Glycine (R00899, EC 3.4.11.1, 3.4.11.2, 3.4.11.23, 3.4.13.-). Catalysed by leucyl aminopeptidase: pepA (EE896_16820); aminopeptidase N: pepN (EE896_12800); dipeptidase D: pepD (EE896_15195); PepB aminopeptidase: pepB (EE896_05025).
Glutathione + L-Amino acid => (5-L-Glutamyl)-L-amino acid + Cys-Gly. Glutathione + L-Amino acid <=> Cys-Gly + (5-L-Glutamyl)-L-amino acid (R01262, EC 2.3.2.2). Catalysed by gamma-glutamyltranspeptidase / glutathione hydrolase: EE896_01620, EE896_18615.
RX + Glutathione => R-S-Glutathione. RX + Glutathione <=> Halide + R-S-Glutathione (R03522, EC 2.5.1.18). Catalysed by glutathione S-transferase: gstA (EE896_10210), EE896_06125, EE896_19995, gstA (EE896_20140), EE896_01080, EE896_17640.
R-S-Glutathione => R-S-Cysteinylglycine + L-Glutamate. R-S-Glutathione + H2O <=> R-S-Cysteinylglycine + L-Glutamate (R03916, EC 2.3.2.2). Catalysed by gamma-glutamyltranspeptidase / glutathione hydrolase: EE896_01620, EE896_18615.
R-S-Cysteinylglycine => S-Substituted L-cysteine + Glycine. R-S-Cysteinylglycine + H2O <=> S-Substituted L-cysteine + Glycine (R04951, EC 3.4.11.1, 3.4.11.2, 3.4.11.23, 3.4.13.-). Catalysed by leucyl aminopeptidase: pepA; aminopeptidase N: pepN; dipeptidase D: pepD; PepB aminopeptidase: pepB.
Glutathione <=> Cys-Gly + 5-Oxoproline (R11861, EC 4.3.2.7). Catalysed by glutathione-specific gamma-glutamylcyclotransferase: EE896_10960.
NADP+ => NADPH. Isocitrate + NADP+ <=> 2-Oxoglutarate + CO2 + NADPH + H+ (R00267, EC 1.1.1.42). Catalysed by isocitrate dehydrogenase: EE896_11935.
NADP+ => NADPH. 6-Phospho-D-gluconate + NADP+ <=> D-Ribulose 5-phosphate + CO2 + NADPH + H+ (R01528, EC 1.1.1.44). Catalysed by 6-phosphogluconate dehydrogenase: gndA (EE896_06865).
NADP+ => NADPH. beta-D-Glucose 6-phosphate + NADP+ <=> D-Glucono-1,5-lactone 6-phosphate + NADPH + H+ (R02736, EC 1.1.1.363, 1.1.1.49). Catalysed by glucose-6-phosphate 1-dehydrogenase: zwf (EE896_08200).
L-Ornithine => Putrescine. L-Ornithine <=> Putrescine + CO2 (R00670, EC 4.1.1.17). Catalysed by ornithine decarboxylase: speC (EE896_03635).
Putrescine => Spermidine. S-Adenosylmethioninamine + Putrescine <=> 5'-Methylthioadenosine + Spermidine (R01920, EC 2.5.1.16). Catalysed by spermidine synthase: speE (EE896_15760).
Cadaverine => Aminopropylcadaverine. S-Adenosylmethioninamine + Cadaverine <=> 5'-Methylthioadenosine + Aminopropylcadaverine (R08359, EC 2.5.1.16). Catalysed by spermidine synthase: speE.

Modules complete in this genome
Glutathione biosynthesis, glutamate => glutathione (M00118)
